Pantothenate and CoA biosynthesis - Saccharolobus islandicus REY15A
KEGG pathway sir00770
Organism: Saccharolobus islandicus REY15A (Prokaryotes > Archaea > Thermoproteota > Saccharolobus)
The steps and any description are KEGG's general ones. This genome's genes are matched to them by orthology.
Class: Metabolism > Metabolism of cofactors and vitamins

Coenzyme A biosynthesis, archaea, 2-oxoisovalerate => 4-phosphopantoate => CoA (module M00914, partly present)
1) 3-Methyl-2-oxobutanoic acid => 2-Dehydropantoate. 5,10-Methylenetetrahydrofolate + 3-Methyl-2-oxobutanoic acid + H2O <=> Tetrahydrofolate + 2-Dehydropantoate (R01226, EC 2.1.2.11). Catalysed by 3-methyl-2-oxobutanoate hydroxymethyltransferase: SiRe_0191.
2) 2-Dehydropantoate <=> (R)-Pantoate. Reaction R02472. No gene is listed for this step.
3) (R)-Pantoate => (R)-4-Phosphopantoate. ATP + (R)-Pantoate <=> ADP + (R)-4-Phosphopantoate (R09378, EC 2.7.1.169). Catalysed by pantoate kinase: SiRe_0189.
4) (R)-4-Phosphopantoate => D-4'-Phosphopantothenate. ATP + (R)-4-Phosphopantoate + beta-Alanine <=> AMP + Diphosphate + D-4'-Phosphopantothenate (R09379, EC 6.3.2.36). Catalysed by 4-phosphopantoate---beta-alanine ligase: SiRe_0190.
5) D-4'-Phosphopantothenate => (R)-4'-Phosphopantothenoyl-L-cysteine. CTP + D-4'-Phosphopantothenate + L-Cysteine <=> CMP + Diphosphate + (R)-4'-Phosphopantothenoyl-L-cysteine (R04231, EC 6.3.2.5). Catalysed by phosphopantothenoylcysteine decarboxylase / phosphopantothenate---cysteine ligase: SiRe_1784.
6) (R)-4'-Phosphopantothenoyl-L-cysteine => Pantetheine 4'-phosphate. (R)-4'-Phosphopantothenoyl-L-cysteine <=> Pantetheine 4'-phosphate + CO2 (R03269, EC 4.1.1.36). Catalysed by phosphopantothenoylcysteine decarboxylase / phosphopantothenate---cysteine ligase: SiRe_1784.
7) Pantetheine 4'-phosphate <=> Dephospho-CoA. Reaction R03035. No gene is listed for this step.
8) Dephospho-CoA => CoA. GTP + Dephospho-CoA <=> GDP + CoA (R12608, EC 2.7.1.237). Catalysed by GTP-dependent dephospho-CoA kinase: SiRe_1584.

Further reactions
  Pyruvate => (S)-2-Acetolactate. (S)-2-Acetolactate + CO2 <=> 2 Pyruvate (R00226, EC 2.2.1.6). Catalysed by acetolactate synthase I/II/III large subunit: SiRe_0391, SiRe_1428, SiRe_2028.
  (S)-2-Acetolactate => (R)-2,3-Dihydroxy-3-methylbutanoate. (R)-2,3-Dihydroxy-3-methylbutanoate + NADP+ <=> (S)-2-Acetolactate + NADPH + H+ (R04439, EC 1.1.1.86). Catalysed by ketol-acid reductoisomerase: SiRe_0753, SiRe_1430.
  (R)-2,3-Dihydroxy-3-methylbutanoate => 3-Methyl-2-oxobutanoic acid. (R)-2,3-Dihydroxy-3-methylbutanoate <=> 3-Methyl-2-oxobutanoic acid + H2O (R04441, EC 4.2.1.9). Catalysed by dihydroxy-acid dehydratase: SiRe_2141.
  3-Ureidopropionate => beta-Alanine. 3-Ureidopropionate + H2O <=> beta-Alanine + CO2 + Ammonia (R00905, EC 3.5.1.6). Catalysed by beta-ureidopropionase / N-carbamoyl-L-amino-acid hydrolase: SiRe_2480.

Compounds on the reference map, across all species
CoA; Pyruvate; L-Aspartate; Adenosine 3',5'-bisphosphate; L-Cysteine; beta-Alanine; Uracil; 3-Methyl-2-oxobutanoic acid; L-Valine; Acyl-carrier protein; 5,6-Dihydrouracil; (R)-Pantoate; Spermine; Pantetheine; Pantothenate; Dephospho-CoA; 2-Dehydropantoate; (R)-4-Dehydropantoate; (R)-3,3-Dimethylmalate; Pantetheine 4'-phosphate; 3-Ureidopropionate; D-4'-Phosphopantothenate; Apo-[acyl-carrier protein]; N-((R)-Pantothenoyl)-L-cysteine; (R)-2,3-Dihydroxy-3-methylbutanoate; (R)-4'-Phosphopantothenoyl-L-cysteine; 3-Aminopropanal; Pantothenol; (S)-2-Acetolactate; (R)-4-Phosphopantoate

Related pathways
  Glycolysis / Gluconeogenesis; Pyrimidine metabolism; Alanine, aspartate and glutamate metabolism; Cysteine and methionine metabolism; Arginine and proline metabolism; beta-Alanine metabolism; Propanoate metabolism
